Organism: Flagellimonas pacifica. Proteins placed by automatic annotation (unreviewed entries).

Member: glycine hydroxymethyltransferase (EC 2.1.2.1). Genes: glyA (SAMN06265377_2520, A0A285MU37)
  (6R)-5,10-methylene-5,6,7,8-tetrahydrofolate + glycine + H2O = (6S)-5,6,7,8-tetrahydrofolate + L-serine [RHEA:15481]
Member: methylenetetrahydrofolate reductase (NADH) (EC 1.5.1.54); methylenetetrahydrofolate reductase [NAD(P)H] (EC 1.5.1.20). Genes: SAMN06265377_2708 (A0A285MZG8)
  (6S)-5-methyl-5,6,7,8-tetrahydrofolate + NAD(+) = (6R)-5,10-methylene-5,6,7,8-tetrahydrofolate + NADH + H(+) [RHEA:19821]
Member: formate--tetrahydrofolate ligase (EC 6.3.4.3). Genes: fhs (SAMN06265377_0385, A0A285MC33)
  (6S)-5,6,7,8-tetrahydrofolate + formate + ATP = (6R)-10-formyltetrahydrofolate + ADP + phosphate [RHEA:20221]
Member: methenyltetrahydrofolate cyclohydrolase (EC 3.5.4.9); methylenetetrahydrofolate dehydrogenase (NADP(+)) (EC 1.5.1.5). Genes: folD (SAMN06265377_3473, A0A285N1K9)
  (6R)-5,10-methenyltetrahydrofolate + H2O = (6R)-10-formyltetrahydrofolate + H(+) [RHEA:23700]
  (6R)-5,10-methylene-5,6,7,8-tetrahydrofolate + NADP(+) = (6R)-5,10-methenyltetrahydrofolate + NADPH [RHEA:22812]

Pathway: tetrahydrofolate interconversion (one-carbon metabolism) in Flagellimonas pacifica.
